Organism: Actinomadura geliboluensis. Proteins placed by automatic annotation (unreviewed entries).

Sub-pathway: UDP-N-acetyl-alpha-D-glucosamine from N-acetyl-alpha-D-glucosamine 1-phosphate
Step 1 of 1: UDP-N-acetylglucosamine diphosphorylase (EC 2.7.7.23); glucosamine-1-phosphate N-acetyltransferase (EC 2.3.1.157). Genes: glmU (ETD96_03910, A0A5S4H970)
  N-acetyl-alpha-D-glucosamine 1-phosphate + UTP + H(+) = UDP-N-acetyl-alpha-D-glucosamine + diphosphate [RHEA:13509]
  alpha-D-glucosamine 1-phosphate + acetyl-CoA = N-acetyl-alpha-D-glucosamine 1-phosphate + CoA + H(+) [RHEA:13725]

Pathway: UDP-N-acetyl-alpha-D-glucosamine biosynthesis (nucleotide-sugar biosynthesis) in Actinomadura geliboluensis.
